AGORA2 Ralstonia insidiosa FC1138: Glutathione metabolism
Organism: Ralstonia insidiosa FC1138
8 reactions and 10 genes.

1. (5-Glutamyl)-peptide:amino-acid 5-glutamyltransferase (5GLUP5T1), EC 2.3.2.2
   L-3-Cyanoalanine + L-glutamate + H+ <=> gamma-Glutamyl-beta-cyanoalanine + H2O  (cytosol)
   Genes: ACS15_RS13230 or ACS15_RS20130

2. (5-Glutamyl)-peptide:amino-acid 5-glutamyltransferase (5GLUP5T2), EC 2.3.2.2
   L-3-Cyanoalanine + L-glutamate + 2 H+ => gamma-Glutamyl-3-aminopropiononitrile + CO2 + H2O  (cytosol)
   Genes: ACS15_RS20130 or ACS15_RS13230

3. Alanyl Aminopeptidase (Cys-Gly) (AMPTASECG), EC 3.4.11.1, 3.4.11.2, 3.4.11.23, 3.4.13.-, 3.4.13.18
   L-cysteinylglycine + H2O => L-cysteine + Glycine  (cytosol)
   Genes: ACS15_RS09220 or ACS15_RS12595 or ACS15_RS05030 or ACS15_RS09340 or ACS15_RS09340

4. Gamma-Glutamylcysteine Synthetase (GLUCYS), EC 6.3.2.2
   ATP + L-cysteine + L-glutamate => ADP + gamma-L-Glutamyl-L-cysteine + H+ + phosphate  (cytosol)

5. Glutathione Synthetase (GTHS), EC 6.3.2.3
   ATP + gamma-L-Glutamyl-L-cysteine + Glycine => ADP + Reduced glutathione + H+ + phosphate  (cytosol)
   Genes: ACS15_RS01490

6. Glutathione Peroxidase (GTHP), EC 1.11.1.9
   2 Reduced glutathione + Hydrogen peroxide => Oxidized glutathione + 2 H2O  (cytosol)
   Genes: ACS15_RS13925 or ACS15_RS01120

7. glutathione disulfide reductase (GTHRD), EC 1.8.1.7
   2 Reduced glutathione + NADP+ <=> Oxidized glutathione + H+ + NADPH  (cytosol)
   Genes: ACS15_RS18495

8. Gamma-glutamyltransferase (GGTA), EC 2.3.2.2
   L-cysteinylglycine + L-glutamate => Reduced glutathione + H2O  (cytosol)
   Genes: ACS15_RS20130 or ACS15_RS13230